# Multi-process regulation > circadian clock system > evening element regulation > clock factor (REVEILLE)

Organism: Medicago truncatula
Source: MapMan bin assignment (PLAZA 5.0)

Genes assigned to this bin (3):
- Medtr0123s0070
- Medtr1g067000
- Medtr8g028655

Identifier: 27.1.6.2
Parent bin: Multi-process regulation > circadian clock system > evening element regulation
